Purine Ribonucleosides Degradation (SMP0483948)

Organism: actinobacillus succinogenes 130Z
Category: Metabolite Pathway / Metabolic
Propagated by homology from SMP0002088

Description
Purine ribonucleoside degradation leads to the production of alpha-D-ribose-1-phosphate. Xanthosine is transported into the cytosol through a xapB. Once in the cytosol xanthosine interacts with phosphate through a xanthosine phosphorylase resulting in the release of a xanthine and a alpha-D-ribose-1-phosphate. Adenosine is transported through a nupC or a nupG transporter, once inside the cytosol it can either react with a phosphate through a adenosine phosphorylase resultin in the release of a adenine and an alpha-D-ribose-1-phosphate. Adenosine reacts with water and hydrogen ion through a adenosine deaminase resulting in the release of ammonium and inosine. Inosine reacts with phosphate through a inosine phosphorylase resulting in the release of a hypoxanthine and an alpha-D-ribose-1-phosphate. Guanosine reacts with a phosphate through a guanosine phosphorylase resulting in the release of a guanine and a alpha-D-ribose-1-phosphate.

Compounds and other labels in the diagram
Adenine; Adenosine; Ammonium; D-Ribose 5-phosphate; diphosphate; Guanine; Guanosine; Hydrogen Ion; Hypoxanthine; Inosine; Phosphate; Phosphoribosyl pyrophosphate; Ribose 1-phosphate; Water; Xanthine; Xanthosine; Xanthylic acid